L-serine biosynthesis in Undibacter mobilis

Class: Amino-acid biosynthesis. Proteins placed by automatic annotation (unreviewed entries).

Sub-pathway: L-serine from 3-phospho-D-glycerate
Step 1 of 3: phosphoglycerate dehydrogenase (EC 1.1.1.95); 2-oxoglutarate reductase (EC 1.1.1.399). Genes: DXH78_01020 (A0A371B6T7)
  (2R)-3-phosphoglycerate + NAD(+) = 3-phosphooxypyruvate + NADH + H(+) [RHEA:12641]
  (R)-2-hydroxyglutarate + NAD(+) = 2-oxoglutarate + NADH + H(+) [RHEA:49612]
Step 2 of 3: phosphoserine transaminase (EC 2.6.1.52). Genes: DXH78_01025 (A0A371B7D8)
  O-phospho-L-serine + 2-oxoglutarate = 3-phosphooxypyruvate + L-glutamate [RHEA:14329]
Step 3 of 3: phosphoserine phosphatase (EC 3.1.3.3). Genes: serB (DXH78_10955, A0A371BBR8)
  O-phospho-L-serine + H2O = L-serine + phosphate [RHEA:21208]
  O-phospho-D-serine + H2O = D-serine + phosphate [RHEA:24873]
